KEGG_AUXIN_RESPONSE_FACTOR
Populus trichocarpa, PlantGSEA

auxin response factor

Genes (8):
Potri.002G024700 Potri.003G001000 Potri.004G050200 Potri.004G228800 Potri.005G236700 Potri.006G138500 Potri.011G059300 Potri.018G063000
